Glyoxylate and dicarboxylate metabolism in Chryseobacterium nakagawai
Subsystem of 1241982.8 (emmamglass/ProbioticsAndWomensHealth), a genome-scale metabolic model of Chryseobacterium nakagawai. It holds 7 reactions and 18 genes.
The model file names no subsystems; reactions are grouped by the subsystem or pathway that their identifiers have in BiGG, VMH, KEGG or MetaCyc, so a group may be only a fragment of its pathway.
Identifiers like aau:AAur_1023 are KEGG genes, often of other species, which seem to stand in for this genome's matching genes.

1. Nad+ Oxidoreductase (rxn33328_c), EC 1.17.1.9, 1.2.1.2
   NAD + Formate -> NADH + CO2  (cytosol)
   Genes: aau:AAur_1023 or bgm:CAL15_05815

2. Aminomethyltransferase (rxn19763_c), EC 1.4.4.2, 1.8.1.4, 2.1.2.10
   NAD + Glycine + Tetrahydrofolate <-> NADH + CO2 + NH3 + 5-10-Methylenetetrahydrofolate  (cytosol)
   Genes: cnk:EG343_20980 or cnk:EG343_23300 or cnk:EG343_04330 or cnk:EG343_23615 or cnk:EG343_20630 or cnk:EG343_20975 or cnk:EG343_17445 or cnk:EG343_05525 or cnk:EG343_05985 or cnk:EG343_03095

3. (2S)-ethylmalonyl-CoA epimerase (rxn16825_c), EC 5.1.99.1
   Ethylmalonyl-CoA <-> (2R)-ethylmalonyl-CoA  (cytosol)
   Genes: cnk:EG343_17970

4. CAT (rxn31381_c), EC 1.11.1.21, 1.11.1.6
   2 H2O2 -> 2 H2O + O2  (cytosol)
   Genes: cnk:EG343_12585 or mpy:Mpsy_0349

5. Phosphoglycolate Phosphatase, Glyoxysomal (rxn35247_c), EC 3.1.3.18
   2-Phosphoglycolate + H2O -> Phosphate + Glycolate  (cytosol)
   Genes: cnk:EG343_03495

6. Glycolate dehydrogenase (NAD) (rxn34300_c), EC 1.1.1.26, 1.1.1.29, 1.1.99.14
   NAD + Glycolate <-> NADH + Glyoxalate + H+  (cytosol)
   Genes: cnk:EG343_04595

7. ICL (rxn38159_c), EC 4.1.3.1
   D-threo-Isocitric acid <-> Succinate + Glyoxalate  (cytosol)
   Genes: cnk:EG343_09140

Genes: aau:AAur_1023, bgm:CAL15_05815, cnk:EG343_20980, cnk:EG343_23300, cnk:EG343_04330, cnk:EG343_23615, cnk:EG343_20630, cnk:EG343_20975, cnk:EG343_17445, cnk:EG343_05525, cnk:EG343_05985, cnk:EG343_03095, cnk:EG343_17970, cnk:EG343_12585, mpy:Mpsy_0349, cnk:EG343_04595, cnk:EG343_03495, cnk:EG343_09140